EMBL GEMs Brevinema andersonii ATCC 43811: NAD Metabolism
Organism: Brevinema andersonii ATCC 43811
7 reactions and 4 genes.
The model file names no subsystems; reactions are grouped by the subsystem or pathway that their identifiers have in BiGG, VMH, KEGG or MetaCyc, so a group may be only a fragment of its pathway.

1. Nicotinate-mononucleotide adenylyltransferase, EC 6.3.5.1
   ATP + Deamino-NAD+ + L-Glutamine + H2O → AMP + L-Glutamate + H+ + NAD+ + Diphosphate  (cytosol)
   Genes: WP_092317803.1

2. Nicotinate D-ribonucleotide synthase (ATP), EC 2.7.1.173
   ATP + Nicotinate D-ribonucleoside → ADP + H+ + Nicotinate D-ribonucleotide  (cytosol)
   Genes: WP_092320168.1

3. 5'-nucleotidase, EC 3.1.3.5
   H2O + Nicotinate D-ribonucleotide → Phosphate + Nicotinate D-ribonucleoside  (cytosol)
   Genes: WP_092320168.1

4. Nicotinamide ribonucleotide phosphohydrolase, EC 3.1.3.5
   H2O + NMN → Phosphate + N Ribosylnicotinamide C11H15N2O5  (cytosol)
   Genes: WP_092320168.1

5. Purine nucleoside phosphorylase, EC 2.4.2.1
   Phosphate + N Ribosylnicotinamide C11H15N2O5 ⇌ H+ + Nicotinamide + Alpha-D-Ribose 1-phosphate  (cytosol)
   Genes: WP_092317168.1

6. NMN synthetase, EC 2.4.2.12
   H+ + Nicotinamide + 5-Phospho-alpha-D-ribose 1-diphosphate → NMN + Diphosphate  (cytosol)
   Genes: WP_092318606.1

7. Nucleotide phosphatase, EC 2.4.2.1
   H+ + Nicotinate + Alpha-D-Ribose 1-phosphate → Phosphate + Nicotinate D-ribonucleoside  (cytosol)
   Genes: WP_092317168.1